A KEGG organism pathway
Organism: Mycolicibacterium parafortuitum (Prokaryotes > Bacteria > Actinomycetota > Mycolicibacterium)
Projected from a reference pathway through KEGG orthologs, so not all of it need apply to this organism.
Only part of this genome's gene assignments is listed here.

## Reactions
* 1,2-Diacyl-sn-glycerol => Triacylglycerol. Triacylglycerol + CoA <=> 1,2-Diacyl-sn-glycerol + Acyl-CoA (R02251, EC 2.3.1.20). Catalysed by diacylglycerol O-acyltransferase / trehalose O-mycolyltransferase / mycolyltransferase Ag85: fbpB_1 (MPNTM1_00314), fbpB_2 (MPNTM1_01605), fbpB_4 (MPNTM1_03886), fbpB_5 (MPNTM1_04037), fbpB_6 (MPNTM1_05227).
* 1-Acylglycerol => Glycerol. 1-Acylglycerol + H2O <=> Glycerol + Fatty acid (R01351, EC 3.1.1.23). Catalysed by acylglycerol lipase: MPNTM1_01114.
* Glycerol => sn-Glycerol 3-phosphate. ATP + Glycerol <=> ADP + sn-Glycerol 3-phosphate (R00847, EC 2.7.1.30). Catalysed by glycerol kinase: glpK (MPNTM1_01774).
* D-Glyceraldehyde <=> D-Glycerate. D-Glyceraldehyde + NAD+ + H2O <=> D-Glycerate + NADH + H+ (R01752, EC 1.2.1.3). Catalysed by aldehyde dehydrogenase (NAD+): MPNTM1_05113, MPNTM1_05349.
* D-Glycerate => 2-Phospho-D-glycerate. D-Glycerate + ATP <=> 2-Phospho-D-glycerate + ADP (R08572, EC 2.7.1.165). Catalysed by glycerate 2-kinase: MPNTM1_03436.
* Glycerol <=> D-Glyceraldehyde. Glycerol + NADP+ <=> D-Glyceraldehyde + NADPH + H+ (R01041, EC 1.1.1.2). Catalysed by alcohol dehydrogenase (NADP+): adhC2 (MPNTM1_04976).

This pathway is Glycerolipid metabolism - Mycolicibacterium parafortuitum.
KEGG pathway mpat00561
Class: Metabolism > Lipid metabolism
